Organism: Aeromonas molluscorum 848. Proteins placed by automatic annotation (unreviewed entries).

Member: apolipoprotein N-acyltransferase (EC 2.3.1.269). Genes: lnt (G113_05138, R1GX65)
  N-terminal S-1,2-diacyl-sn-glyceryl-L-cysteinyl-[lipoprotein] + a glycerophospholipid = N-acyl-S-1,2-diacyl-sn-glyceryl-L-cysteinyl-[lipoprotein] + a 2-acyl-sn-glycero-3-phospholipid + H(+) [RHEA:48228]

Pathway: lipoprotein biosynthesis (N-acyl transfer) (protein modification) in Aeromonas molluscorum 848.
